MapMan bin: Nucleotide metabolism > pyrimidines > de novo biosynthesis > dihydroorotase
Species: Glycine max
Database: MapMan bin assignment (PLAZA 5.0)
Identifier: 6.2.1.3
Parent bin: Nucleotide metabolism > pyrimidines > de novo biosynthesis

Genes assigned to this bin (2):
- LOC100815210 (dihydroorotase, mitochondrial-like)
- LOC100804389 (dihydroorotase, mitochondrial)
